5-methoxycarbonylmethyl-2-thiouridine-tRNA biosynthesis in Piliocolobus tephrosceles

Class: tRNA modification. Proteins placed by automatic annotation (unreviewed entries).

Member: molybdopterin-synthase adenylyltransferase (EC 2.7.7.80); molybdopterin synthase sulfurtransferase (EC 2.8.1.11). Genes: MOCS3 (A0A8C9GWJ8)
  [molybdopterin-synthase sulfur-carrier protein]-C-terminal Gly-Gly + ATP + H(+) = [molybdopterin-synthase sulfur-carrier protein]-C-terminal Gly-Gly-AMP + diphosphate [RHEA:43616]
  [molybdopterin-synthase sulfur-carrier protein]-C-terminal Gly-Gly-AMP + S-sulfanyl-L-cysteinyl-[cysteine desulfurase] + AH2 = [molybdopterin-synthase sulfur-carrier protein]-C-terminal-Gly-aminoethanethioate + L-cysteinyl-[cysteine desulfurase] + A + AMP + 2 H(+) [RHEA:48612]
Member: tRNA carboxymethyluridine synthase (EC 2.3.1.311). Genes: ELP3 (A0A8C9I6K0)
  uridine(34) in tRNA + acetyl-CoA + S-adenosyl-L-methionine + H2O = 5-(carboxymethyl)uridine(34) in tRNA + 5'-deoxyadenosine + L-methionine + CoA + 2 H(+) [RHEA:61020]
Other members. Genes: CTU1 (A0A8C9GK49), ELP6 (A0A8C9GLG8), URM1 (A0A8C9GUW3), ENSPTEG00000015661.1 (A0A8C9H9D1), ELP4 (A0A8C9HLL9), ELP2 (A0A8C9HN25), ELP1 (A0A8C9ILH3), CTU2 (A0A8C9IQR9)
